Urate degradation in Saccharopolyspora dendranthemae

Class: Purine metabolism. Proteins placed by automatic annotation (unreviewed entries).

Sub-pathway: (S)-allantoin from urate
Step 1 of 3: factor independent urate hydroxylase (EC 1.7.3.3). Genes: FHU35_16330 (A0A561U0Z8)
  urate + O2 + H2O = 5-hydroxyisourate + H2O2 [RHEA:21368]
